MapMan bin: Cell cycle organisation > mitosis and meiosis > chromosome segregation > kinetochore proteins > kinetochore assembly protein (CENP-C)
Species: Eucalyptus grandis
Database: MapMan bin assignment (PLAZA 5.0)
Identifier: 13.3.2.3.1
Parent bin: Cell cycle organisation > mitosis and meiosis > chromosome segregation > kinetochore proteins

Genes assigned to this bin (1):
- LOC104449856 (centromere protein C)
